Lipid metabolism > lipid degradation > triacylglycerol lipase activities > monoacylglycerol lipase
Pisum sativum, MapMan bin assignment (PLAZA 5.0)

Identifier: 5.7.1.1
Parent bin: Lipid metabolism > lipid degradation > triacylglycerol lipase activities

Genes assigned to this bin (8):
- Psat6g227880
- Psat3g022040
- Psat6g237640
- Psat1g037320
- Psat0s2426g0040
- Psat3g205320
- Psat6g165440
- Psat2g083560
